Pentose phosphate pathway in Microbispora catharanthi

Class: Carbohydrate degradation. Proteins placed by automatic annotation (unreviewed entries).

Sub-pathway: D-glyceraldehyde 3-phosphate and beta-D-fructose 6-phosphate from D-ribose 5-phosphate and D-xylulose 5-phosphate (non-oxidative stage)
Step 2 of 3: transaldolase (EC 2.2.1.2). Genes: tal (FH610_005475, A0A5N6C3I9)
  D-sedoheptulose 7-phosphate + D-glyceraldehyde 3-phosphate = D-erythrose 4-phosphate + beta-D-fructose 6-phosphate [RHEA:17053]

Sub-pathway: D-ribulose 5-phosphate from D-glucose 6-phosphate (oxidative stage)
Step 1 of 3: glucose-6-phosphate dehydrogenase (NADP(+)) (EC 1.1.1.49); glucose-6-phosphate dehydrogenase [NAD(P)(+)] (EC 1.1.1.363). Genes: zwf (FH610_005485, A0A5N6C413)
  D-glucose 6-phosphate + NADP(+) = 6-phospho-D-glucono-1,5-lactone + NADPH + H(+) [RHEA:15841]
Step 2 of 3: 6-phosphogluconolactonase (EC 3.1.1.31). Genes: pgl (FH610_005495, A0A5N6C3K5)
  6-phospho-D-glucono-1,5-lactone + H2O = 6-phospho-D-gluconate + H(+) [RHEA:12556]
Step 3 of 3: phosphogluconate dehydrogenase (NADP(+)-dependent, decarboxylating) (EC 1.1.1.44). Genes: gndA (FH610_015835, A0A5N6BVS8)
  6-phospho-D-gluconate + NADP(+) = D-ribulose 5-phosphate + CO2 + NADPH [RHEA:10116]
